# Protein biosynthesis > ribosome biogenesis > rRNA biosynthesis > rRNA processing factor (IRP1)

Organism: Chenopodium quinoa
Source: MapMan bin assignment (PLAZA 5.0)

Genes assigned to this bin (6):
AUR62001117 AUR62022117 AUR62035029 AUR62039423 LOC110703456 LOC110713602

Identifier: 17.1.1.4
Parent bin: Protein biosynthesis > ribosome biogenesis > rRNA biosynthesis
